Chlorocyclohexane and chlorobenzene degradation - Mycolicibacterium phlei
KEGG pathway mphl00361
Organism: Mycolicibacterium phlei (Prokaryotes > Bacteria > Actinomycetota > Mycolicibacterium)
The steps and any description are KEGG's general ones. This genome's genes are matched to them by orthology.
Only part of this genome's gene assignments is listed here.
Class: Metabolism > Xenobiotics biodegradation and metabolism

## Reactions
  Chloroacetic acid => Glycolate. Chloroacetic acid + H2O <=> Glycolate + Hydrochloric acid (R05287, EC 3.8.1.2). Catalysed by 2-haloacid dehalogenase: hdl_IVa (MPHLCCUG_00067).
